Organism: Physcomitrella patens
Source: MossCyc enzyme list, placed on PMN pathways by enzyme name (computationally predicted pathway/genome database)

Steps:
1. ATP + L-methionine + H2O => S-adenosyl-L-methionine + phosphate + diphosphate (EC 2.5.1.6)
   enzyme: methionine adenosyltransferase, encoded by Pp3c22_12800, Pp3c2_21320, Pp3c14_21710, Pp3c22_12780, Pp3c22_12850, Pp3c19_3030, Pp3c19_3060, Pp3c12_19590

Genes (8): Pp3c22_12800, Pp3c2_21320, Pp3c14_21710, Pp3c22_12780, Pp3c22_12850, Pp3c19_3030, Pp3c19_3060, Pp3c12_19590

This is the pathway S-adenosyl-L-methionine biosynthesis

Identifier: SAM-PWY
Synonyms: S-adenosylmethionine biosynthesis
Pathway class: S-adenosyl-L-methionine Biosynthesis
Part of: L-methionine salvage cycle I (bacteria and plants); L-methionine salvage cycle II (plants)
Linked pathways: L-methionine -> L-methionine biosynthesis I
Evidence in the reference record: experimental

Summary (from the reference record of this pathway):
The biosynthesis of S-adenosylmethionine (SAM), an important methyl donor, is from methionine. The condensation of methionine and ATP results in a positively charged and thus active sulfonium ion in SAM, and consequently the bounded methyl group can be easily transferred to methyl acceptors.
